DTDP-L-rhamnose biosynthesis in Dyadobacter frigoris

Class: Carbohydrate biosynthesis. Proteins placed by automatic annotation (unreviewed entries).

Member: dTDP-4-dehydrorhamnose 3,5-epimerase (EC 5.1.3.13). Genes: rfbC (FDK13_13350, A0A4U6D4D6)
  dTDP-4-dehydro-6-deoxy-alpha-D-glucose = dTDP-4-dehydro-beta-L-rhamnose [RHEA:16969]
Member: dTDP-4-dehydrorhamnose reductase (EC 1.1.1.133). Genes: rfbD (FDK13_29080, A0A4U6CST1), FDK13_12180 (A0A4U6D3N6), FDK13_06565 (A0A4U6DFX8)
  dTDP-beta-L-rhamnose + NADP(+) = dTDP-4-dehydro-beta-L-rhamnose + NADPH + H(+) [RHEA:21796]
